UDP-D-xylose biosynthesis

Organism: Triticum spelta subsp. spelta
Source: Plant Reactome R-TSP-1119563

Inferred computationally, by protein orthology, from the curated rice pathway; names of forms and residue numbers follow that pathway's proteins.

Part of: Carbohydrate metabolism

Steps in order:

1. UDP-glucose 6-dehydrogenase
Inputs: UDP-Glc + H2O + 2 NAD+
Outputs: UDP-GlcA + 2 NADH
Takes place in: cytosol
Enzyme or catalyst: Homologues of UDP-glucose 6-dehydrogenase (LOC_OS12G25690.1), UDP-glucose 6-dehydrogenase activity (EC 1.1.1.22)
Where:
  UDP-Glc = UDP-alpha-D-glucose(2-)
  UDP-GlcA = UDP-alpha-D-glucuronate(3-)
  Homologues of UDP-glucose 6-dehydrogenase (LOC_OS12G25690.1) = any of TraesTSP4A01G275700, TraesTSP5D01G438800, TraesTSP4D01G053000, TraesTSP5B01G436200, TraesTSP4B01G052600, TraesTSP5A01G415500
Follows, from another pathway: UDP-glucose 4-epimerase (in Galactose degradation II)
Next: step 2

2. UDP-glucuronate decarboxylase
Inputs: UDP-GlcA
Outputs: UDP-Xyl + CO2
Takes place in: cytosol
Enzyme or catalyst: UDP-glucuronate decarboxylase., UDP-glucuronate decarboxylase activity (EC 4.1.1.35)
Where:
  UDP-Xyl = UDP-alpha-D-xylose(2-)
  UDP-glucuronate decarboxylase. = any of Homologues of NAD dependent epimerase/dehydratase family domain containing protein (LOC_OS03G16980.1), Homologues of UDP-D-apiose/UDP-D-xylose synthase (LOC_Os01g73790)
  Homologues of NAD dependent epimerase/dehydratase family domain containing protein (LOC_OS03G16980.1) = any of TraesTSP4D01G220700, TraesTSP4B01G220500, TraesTSP4A01G103000
  Homologues of UDP-D-apiose/UDP-D-xylose synthase (LOC_Os01g73790) = any of TraesTSP7B01G244300, TraesTSP3B01G642300, TraesTSP3A01G563200, TraesTSP3D01G577700

Genes (13): TraesTSP3A01G563200, TraesTSP3B01G642300, TraesTSP3D01G577700, TraesTSP4A01G103000, TraesTSP4A01G275700, TraesTSP4B01G052600, TraesTSP4B01G220500, TraesTSP4D01G053000, TraesTSP4D01G220700, TraesTSP5A01G415500, TraesTSP5B01G436200, TraesTSP5D01G438800, TraesTSP7B01G244300